Regulon: evm_27.TU.AmTr_v1.0_scaffold00041.104 targets
Species: Amborella trichopoda
Database: PlantRegMap
Method: promoter scan with the factor's binding motif, no further support

Genes with the motif in their promoter (557):
evm_27.TU.AmTr_v1.0_scaffold00001.114 evm_27.TU.AmTr_v1.0_scaffold00001.131 evm_27.TU.AmTr_v1.0_scaffold00001.170 evm_27.TU.AmTr_v1.0_scaffold00001.19 evm_27.TU.AmTr_v1.0_scaffold00001.249 evm_27.TU.AmTr_v1.0_scaffold00001.30 evm_27.TU.AmTr_v1.0_scaffold00001.316 evm_27.TU.AmTr_v1.0_scaffold00001.319 evm_27.TU.AmTr_v1.0_scaffold00001.342 evm_27.TU.AmTr_v1.0_scaffold00001.383 evm_27.TU.AmTr_v1.0_scaffold00001.421 evm_27.TU.AmTr_v1.0_scaffold00001.433 evm_27.TU.AmTr_v1.0_scaffold00001.435 evm_27.TU.AmTr_v1.0_scaffold00001.440 evm_27.TU.AmTr_v1.0_scaffold00001.589 evm_27.TU.AmTr_v1.0_scaffold00002.108 evm_27.TU.AmTr_v1.0_scaffold00002.153 evm_27.TU.AmTr_v1.0_scaffold00002.23 evm_27.TU.AmTr_v1.0_scaffold00002.306 evm_27.TU.AmTr_v1.0_scaffold00002.32 evm_27.TU.AmTr_v1.0_scaffold00002.321 evm_27.TU.AmTr_v1.0_scaffold00002.395 evm_27.TU.AmTr_v1.0_scaffold00002.407 evm_27.TU.AmTr_v1.0_scaffold00002.45 evm_27.TU.AmTr_v1.0_scaffold00002.51
evm_27.TU.AmTr_v1.0_scaffold00002.597 evm_27.TU.AmTr_v1.0_scaffold00002.666 evm_27.TU.AmTr_v1.0_scaffold00002.68 evm_27.TU.AmTr_v1.0_scaffold00003.193 evm_27.TU.AmTr_v1.0_scaffold00003.299 evm_27.TU.AmTr_v1.0_scaffold00003.340 evm_27.TU.AmTr_v1.0_scaffold00003.378 evm_27.TU.AmTr_v1.0_scaffold00003.392 evm_27.TU.AmTr_v1.0_scaffold00003.405 evm_27.TU.AmTr_v1.0_scaffold00003.56 evm_27.TU.AmTr_v1.0_scaffold00004.116 evm_27.TU.AmTr_v1.0_scaffold00004.130 evm_27.TU.AmTr_v1.0_scaffold00004.136 evm_27.TU.AmTr_v1.0_scaffold00004.57 evm_27.TU.AmTr_v1.0_scaffold00004.88 evm_27.TU.AmTr_v1.0_scaffold00005.10 evm_27.TU.AmTr_v1.0_scaffold00005.142 evm_27.TU.AmTr_v1.0_scaffold00005.161 evm_27.TU.AmTr_v1.0_scaffold00006.10 evm_27.TU.AmTr_v1.0_scaffold00006.245 evm_27.TU.AmTr_v1.0_scaffold00006.47 evm_27.TU.AmTr_v1.0_scaffold00006.89 evm_27.TU.AmTr_v1.0_scaffold00007.11 evm_27.TU.AmTr_v1.0_scaffold00007.174 evm_27.TU.AmTr_v1.0_scaffold00007.23
evm_27.TU.AmTr_v1.0_scaffold00007.354 evm_27.TU.AmTr_v1.0_scaffold00007.43 evm_27.TU.AmTr_v1.0_scaffold00007.61 evm_27.TU.AmTr_v1.0_scaffold00007.8 evm_27.TU.AmTr_v1.0_scaffold00008.119 evm_27.TU.AmTr_v1.0_scaffold00008.134 evm_27.TU.AmTr_v1.0_scaffold00008.186 evm_27.TU.AmTr_v1.0_scaffold00008.29 evm_27.TU.AmTr_v1.0_scaffold00008.8 evm_27.TU.AmTr_v1.0_scaffold00009.108 evm_27.TU.AmTr_v1.0_scaffold00009.121 evm_27.TU.AmTr_v1.0_scaffold00009.144 evm_27.TU.AmTr_v1.0_scaffold00009.157 evm_27.TU.AmTr_v1.0_scaffold00009.168 evm_27.TU.AmTr_v1.0_scaffold00009.185 evm_27.TU.AmTr_v1.0_scaffold00009.246 evm_27.TU.AmTr_v1.0_scaffold00009.338 evm_27.TU.AmTr_v1.0_scaffold00009.344 evm_27.TU.AmTr_v1.0_scaffold00009.386 evm_27.TU.AmTr_v1.0_scaffold00009.435 evm_27.TU.AmTr_v1.0_scaffold00009.70 evm_27.TU.AmTr_v1.0_scaffold00009.81 evm_27.TU.AmTr_v1.0_scaffold00009.86 evm_27.TU.AmTr_v1.0_scaffold00010.207 evm_27.TU.AmTr_v1.0_scaffold00010.240
evm_27.TU.AmTr_v1.0_scaffold00010.330 evm_27.TU.AmTr_v1.0_scaffold00010.355 evm_27.TU.AmTr_v1.0_scaffold00010.370 evm_27.TU.AmTr_v1.0_scaffold00010.444 evm_27.TU.AmTr_v1.0_scaffold00010.45 evm_27.TU.AmTr_v1.0_scaffold00010.46 evm_27.TU.AmTr_v1.0_scaffold00010.78 evm_27.TU.AmTr_v1.0_scaffold00010.84 evm_27.TU.AmTr_v1.0_scaffold00011.112 evm_27.TU.AmTr_v1.0_scaffold00011.68 evm_27.TU.AmTr_v1.0_scaffold00012.112 evm_27.TU.AmTr_v1.0_scaffold00012.171 evm_27.TU.AmTr_v1.0_scaffold00012.267 evm_27.TU.AmTr_v1.0_scaffold00012.341 evm_27.TU.AmTr_v1.0_scaffold00012.63 evm_27.TU.AmTr_v1.0_scaffold00012.69 evm_27.TU.AmTr_v1.0_scaffold00012.93 evm_27.TU.AmTr_v1.0_scaffold00013.123 evm_27.TU.AmTr_v1.0_scaffold00013.178 evm_27.TU.AmTr_v1.0_scaffold00013.184 evm_27.TU.AmTr_v1.0_scaffold00013.185 evm_27.TU.AmTr_v1.0_scaffold00013.262 evm_27.TU.AmTr_v1.0_scaffold00014.15 evm_27.TU.AmTr_v1.0_scaffold00014.21 evm_27.TU.AmTr_v1.0_scaffold00014.73
evm_27.TU.AmTr_v1.0_scaffold00015.115 evm_27.TU.AmTr_v1.0_scaffold00015.53 evm_27.TU.AmTr_v1.0_scaffold00015.83 evm_27.TU.AmTr_v1.0_scaffold00016.165 evm_27.TU.AmTr_v1.0_scaffold00016.268 evm_27.TU.AmTr_v1.0_scaffold00016.29 evm_27.TU.AmTr_v1.0_scaffold00016.343 evm_27.TU.AmTr_v1.0_scaffold00016.71 evm_27.TU.AmTr_v1.0_scaffold00017.106 evm_27.TU.AmTr_v1.0_scaffold00017.128 evm_27.TU.AmTr_v1.0_scaffold00017.193 evm_27.TU.AmTr_v1.0_scaffold00017.268 evm_27.TU.AmTr_v1.0_scaffold00017.33 evm_27.TU.AmTr_v1.0_scaffold00017.68 evm_27.TU.AmTr_v1.0_scaffold00018.118 evm_27.TU.AmTr_v1.0_scaffold00018.22 evm_27.TU.AmTr_v1.0_scaffold00018.96 evm_27.TU.AmTr_v1.0_scaffold00019.138 evm_27.TU.AmTr_v1.0_scaffold00019.171 evm_27.TU.AmTr_v1.0_scaffold00019.393 evm_27.TU.AmTr_v1.0_scaffold00019.428 evm_27.TU.AmTr_v1.0_scaffold00019.430 evm_27.TU.AmTr_v1.0_scaffold00019.442 evm_27.TU.AmTr_v1.0_scaffold00019.446 evm_27.TU.AmTr_v1.0_scaffold00020.36
evm_27.TU.AmTr_v1.0_scaffold00020.45 evm_27.TU.AmTr_v1.0_scaffold00020.80 evm_27.TU.AmTr_v1.0_scaffold00021.117 evm_27.TU.AmTr_v1.0_scaffold00021.18 evm_27.TU.AmTr_v1.0_scaffold00021.204 evm_27.TU.AmTr_v1.0_scaffold00021.272 evm_27.TU.AmTr_v1.0_scaffold00022.189 evm_27.TU.AmTr_v1.0_scaffold00022.92 evm_27.TU.AmTr_v1.0_scaffold00023.1 evm_27.TU.AmTr_v1.0_scaffold00023.120 evm_27.TU.AmTr_v1.0_scaffold00023.162 evm_27.TU.AmTr_v1.0_scaffold00023.214 evm_27.TU.AmTr_v1.0_scaffold00024.167 evm_27.TU.AmTr_v1.0_scaffold00024.24 evm_27.TU.AmTr_v1.0_scaffold00024.265 evm_27.TU.AmTr_v1.0_scaffold00024.272 evm_27.TU.AmTr_v1.0_scaffold00024.289 evm_27.TU.AmTr_v1.0_scaffold00024.320 evm_27.TU.AmTr_v1.0_scaffold00024.33 evm_27.TU.AmTr_v1.0_scaffold00024.331 evm_27.TU.AmTr_v1.0_scaffold00024.346 evm_27.TU.AmTr_v1.0_scaffold00024.58 evm_27.TU.AmTr_v1.0_scaffold00024.63 evm_27.TU.AmTr_v1.0_scaffold00024.67 evm_27.TU.AmTr_v1.0_scaffold00025.12
evm_27.TU.AmTr_v1.0_scaffold00025.139 evm_27.TU.AmTr_v1.0_scaffold00025.190 evm_27.TU.AmTr_v1.0_scaffold00025.196 evm_27.TU.AmTr_v1.0_scaffold00025.214 evm_27.TU.AmTr_v1.0_scaffold00025.292 evm_27.TU.AmTr_v1.0_scaffold00025.304 evm_27.TU.AmTr_v1.0_scaffold00025.338 evm_27.TU.AmTr_v1.0_scaffold00025.377 evm_27.TU.AmTr_v1.0_scaffold00026.30 evm_27.TU.AmTr_v1.0_scaffold00026.79 evm_27.TU.AmTr_v1.0_scaffold00027.150 evm_27.TU.AmTr_v1.0_scaffold00027.33 evm_27.TU.AmTr_v1.0_scaffold00028.24 evm_27.TU.AmTr_v1.0_scaffold00028.56 evm_27.TU.AmTr_v1.0_scaffold00028.66 evm_27.TU.AmTr_v1.0_scaffold00029.147 evm_27.TU.AmTr_v1.0_scaffold00029.187 evm_27.TU.AmTr_v1.0_scaffold00029.192 evm_27.TU.AmTr_v1.0_scaffold00029.228 evm_27.TU.AmTr_v1.0_scaffold00029.308 evm_27.TU.AmTr_v1.0_scaffold00029.332 evm_27.TU.AmTr_v1.0_scaffold00029.372 evm_27.TU.AmTr_v1.0_scaffold00029.389 evm_27.TU.AmTr_v1.0_scaffold00029.392 evm_27.TU.AmTr_v1.0_scaffold00030.151
evm_27.TU.AmTr_v1.0_scaffold00030.223 evm_27.TU.AmTr_v1.0_scaffold00030.55 evm_27.TU.AmTr_v1.0_scaffold00030.61 evm_27.TU.AmTr_v1.0_scaffold00031.15 evm_27.TU.AmTr_v1.0_scaffold00031.48 evm_27.TU.AmTr_v1.0_scaffold00031.64 evm_27.TU.AmTr_v1.0_scaffold00031.98 evm_27.TU.AmTr_v1.0_scaffold00032.112 evm_27.TU.AmTr_v1.0_scaffold00032.127 evm_27.TU.AmTr_v1.0_scaffold00032.181 evm_27.TU.AmTr_v1.0_scaffold00032.260 evm_27.TU.AmTr_v1.0_scaffold00032.261 evm_27.TU.AmTr_v1.0_scaffold00032.263 evm_27.TU.AmTr_v1.0_scaffold00032.264 evm_27.TU.AmTr_v1.0_scaffold00032.285 evm_27.TU.AmTr_v1.0_scaffold00032.7 evm_27.TU.AmTr_v1.0_scaffold00033.158 evm_27.TU.AmTr_v1.0_scaffold00033.216 evm_27.TU.AmTr_v1.0_scaffold00033.93 evm_27.TU.AmTr_v1.0_scaffold00033.98 evm_27.TU.AmTr_v1.0_scaffold00034.13 evm_27.TU.AmTr_v1.0_scaffold00034.37 evm_27.TU.AmTr_v1.0_scaffold00034.5 evm_27.TU.AmTr_v1.0_scaffold00034.60 evm_27.TU.AmTr_v1.0_scaffold00034.91
evm_27.TU.AmTr_v1.0_scaffold00035.11 evm_27.TU.AmTr_v1.0_scaffold00035.31 evm_27.TU.AmTr_v1.0_scaffold00036.147 evm_27.TU.AmTr_v1.0_scaffold00036.159 evm_27.TU.AmTr_v1.0_scaffold00036.181 evm_27.TU.AmTr_v1.0_scaffold00036.26 evm_27.TU.AmTr_v1.0_scaffold00036.92 evm_27.TU.AmTr_v1.0_scaffold00037.33 evm_27.TU.AmTr_v1.0_scaffold00037.75 evm_27.TU.AmTr_v1.0_scaffold00038.109 evm_27.TU.AmTr_v1.0_scaffold00038.118 evm_27.TU.AmTr_v1.0_scaffold00038.14 evm_27.TU.AmTr_v1.0_scaffold00038.154 evm_27.TU.AmTr_v1.0_scaffold00038.168 evm_27.TU.AmTr_v1.0_scaffold00038.20 evm_27.TU.AmTr_v1.0_scaffold00038.247 evm_27.TU.AmTr_v1.0_scaffold00038.41 evm_27.TU.AmTr_v1.0_scaffold00038.43 evm_27.TU.AmTr_v1.0_scaffold00038.68 evm_27.TU.AmTr_v1.0_scaffold00038.8 evm_27.TU.AmTr_v1.0_scaffold00039.164 evm_27.TU.AmTr_v1.0_scaffold00039.169 evm_27.TU.AmTr_v1.0_scaffold00039.170 evm_27.TU.AmTr_v1.0_scaffold00039.204 evm_27.TU.AmTr_v1.0_scaffold00039.212
evm_27.TU.AmTr_v1.0_scaffold00039.73 evm_27.TU.AmTr_v1.0_scaffold00040.13 evm_27.TU.AmTr_v1.0_scaffold00040.15 evm_27.TU.AmTr_v1.0_scaffold00040.193 evm_27.TU.AmTr_v1.0_scaffold00040.253 evm_27.TU.AmTr_v1.0_scaffold00040.274 evm_27.TU.AmTr_v1.0_scaffold00040.43 evm_27.TU.AmTr_v1.0_scaffold00041.186 evm_27.TU.AmTr_v1.0_scaffold00041.191 evm_27.TU.AmTr_v1.0_scaffold00041.193 evm_27.TU.AmTr_v1.0_scaffold00041.198 evm_27.TU.AmTr_v1.0_scaffold00041.211 evm_27.TU.AmTr_v1.0_scaffold00041.217 evm_27.TU.AmTr_v1.0_scaffold00041.234 evm_27.TU.AmTr_v1.0_scaffold00041.240 evm_27.TU.AmTr_v1.0_scaffold00041.242 evm_27.TU.AmTr_v1.0_scaffold00041.262 evm_27.TU.AmTr_v1.0_scaffold00041.275 evm_27.TU.AmTr_v1.0_scaffold00041.57 evm_27.TU.AmTr_v1.0_scaffold00043.33 evm_27.TU.AmTr_v1.0_scaffold00043.37 evm_27.TU.AmTr_v1.0_scaffold00043.67 evm_27.TU.AmTr_v1.0_scaffold00043.70 evm_27.TU.AmTr_v1.0_scaffold00044.218 evm_27.TU.AmTr_v1.0_scaffold00044.53
evm_27.TU.AmTr_v1.0_scaffold00044.76 evm_27.TU.AmTr_v1.0_scaffold00045.121 evm_27.TU.AmTr_v1.0_scaffold00045.183 evm_27.TU.AmTr_v1.0_scaffold00045.224 evm_27.TU.AmTr_v1.0_scaffold00045.242 evm_27.TU.AmTr_v1.0_scaffold00045.298 evm_27.TU.AmTr_v1.0_scaffold00045.345 evm_27.TU.AmTr_v1.0_scaffold00045.47 evm_27.TU.AmTr_v1.0_scaffold00045.5 evm_27.TU.AmTr_v1.0_scaffold00046.125 evm_27.TU.AmTr_v1.0_scaffold00046.28 evm_27.TU.AmTr_v1.0_scaffold00046.37 evm_27.TU.AmTr_v1.0_scaffold00046.95 evm_27.TU.AmTr_v1.0_scaffold00047.105 evm_27.TU.AmTr_v1.0_scaffold00047.14 evm_27.TU.AmTr_v1.0_scaffold00047.16 evm_27.TU.AmTr_v1.0_scaffold00047.183 evm_27.TU.AmTr_v1.0_scaffold00048.109 evm_27.TU.AmTr_v1.0_scaffold00048.120 evm_27.TU.AmTr_v1.0_scaffold00049.205 evm_27.TU.AmTr_v1.0_scaffold00049.67 evm_27.TU.AmTr_v1.0_scaffold00049.88 evm_27.TU.AmTr_v1.0_scaffold00049.92 evm_27.TU.AmTr_v1.0_scaffold00050.104 evm_27.TU.AmTr_v1.0_scaffold00050.34
evm_27.TU.AmTr_v1.0_scaffold00050.51 evm_27.TU.AmTr_v1.0_scaffold00051.59 evm_27.TU.AmTr_v1.0_scaffold00051.8 evm_27.TU.AmTr_v1.0_scaffold00051.90 evm_27.TU.AmTr_v1.0_scaffold00052.3 evm_27.TU.AmTr_v1.0_scaffold00053.139 evm_27.TU.AmTr_v1.0_scaffold00054.89 evm_27.TU.AmTr_v1.0_scaffold00055.14 evm_27.TU.AmTr_v1.0_scaffold00055.163 evm_27.TU.AmTr_v1.0_scaffold00055.9 evm_27.TU.AmTr_v1.0_scaffold00055.90 evm_27.TU.AmTr_v1.0_scaffold00056.17 evm_27.TU.AmTr_v1.0_scaffold00056.175 evm_27.TU.AmTr_v1.0_scaffold00056.221 evm_27.TU.AmTr_v1.0_scaffold00056.23 evm_27.TU.AmTr_v1.0_scaffold00056.58 evm_27.TU.AmTr_v1.0_scaffold00057.143 evm_27.TU.AmTr_v1.0_scaffold00057.173 evm_27.TU.AmTr_v1.0_scaffold00057.241 evm_27.TU.AmTr_v1.0_scaffold00057.28 evm_27.TU.AmTr_v1.0_scaffold00058.109 evm_27.TU.AmTr_v1.0_scaffold00058.135 evm_27.TU.AmTr_v1.0_scaffold00058.204 evm_27.TU.AmTr_v1.0_scaffold00058.208 evm_27.TU.AmTr_v1.0_scaffold00058.211
evm_27.TU.AmTr_v1.0_scaffold00058.31 evm_27.TU.AmTr_v1.0_scaffold00058.90 evm_27.TU.AmTr_v1.0_scaffold00058.93 evm_27.TU.AmTr_v1.0_scaffold00059.108 evm_27.TU.AmTr_v1.0_scaffold00059.157 evm_27.TU.AmTr_v1.0_scaffold00059.193 evm_27.TU.AmTr_v1.0_scaffold00059.227 evm_27.TU.AmTr_v1.0_scaffold00059.76 evm_27.TU.AmTr_v1.0_scaffold00059.99 evm_27.TU.AmTr_v1.0_scaffold00060.1 evm_27.TU.AmTr_v1.0_scaffold00060.110 evm_27.TU.AmTr_v1.0_scaffold00060.38 evm_27.TU.AmTr_v1.0_scaffold00060.4 evm_27.TU.AmTr_v1.0_scaffold00061.125 evm_27.TU.AmTr_v1.0_scaffold00061.148 evm_27.TU.AmTr_v1.0_scaffold00061.173 evm_27.TU.AmTr_v1.0_scaffold00061.203 evm_27.TU.AmTr_v1.0_scaffold00061.214 evm_27.TU.AmTr_v1.0_scaffold00061.42 evm_27.TU.AmTr_v1.0_scaffold00062.189 evm_27.TU.AmTr_v1.0_scaffold00062.204 evm_27.TU.AmTr_v1.0_scaffold00062.23 evm_27.TU.AmTr_v1.0_scaffold00062.68 evm_27.TU.AmTr_v1.0_scaffold00063.21 evm_27.TU.AmTr_v1.0_scaffold00063.43
evm_27.TU.AmTr_v1.0_scaffold00063.76 evm_27.TU.AmTr_v1.0_scaffold00063.82 evm_27.TU.AmTr_v1.0_scaffold00065.105 evm_27.TU.AmTr_v1.0_scaffold00066.114 evm_27.TU.AmTr_v1.0_scaffold00066.151 evm_27.TU.AmTr_v1.0_scaffold00066.153 evm_27.TU.AmTr_v1.0_scaffold00066.175 evm_27.TU.AmTr_v1.0_scaffold00066.18 evm_27.TU.AmTr_v1.0_scaffold00066.203 evm_27.TU.AmTr_v1.0_scaffold00066.211 evm_27.TU.AmTr_v1.0_scaffold00066.218 evm_27.TU.AmTr_v1.0_scaffold00066.22 evm_27.TU.AmTr_v1.0_scaffold00066.35 evm_27.TU.AmTr_v1.0_scaffold00066.38 evm_27.TU.AmTr_v1.0_scaffold00066.90 evm_27.TU.AmTr_v1.0_scaffold00067.126 evm_27.TU.AmTr_v1.0_scaffold00067.149 evm_27.TU.AmTr_v1.0_scaffold00067.157 evm_27.TU.AmTr_v1.0_scaffold00067.176 evm_27.TU.AmTr_v1.0_scaffold00067.220 evm_27.TU.AmTr_v1.0_scaffold00067.225 evm_27.TU.AmTr_v1.0_scaffold00067.23 evm_27.TU.AmTr_v1.0_scaffold00068.111 evm_27.TU.AmTr_v1.0_scaffold00068.132 evm_27.TU.AmTr_v1.0_scaffold00068.186
evm_27.TU.AmTr_v1.0_scaffold00068.25 evm_27.TU.AmTr_v1.0_scaffold00068.59 evm_27.TU.AmTr_v1.0_scaffold00068.63 evm_27.TU.AmTr_v1.0_scaffold00068.64 evm_27.TU.AmTr_v1.0_scaffold00068.65 evm_27.TU.AmTr_v1.0_scaffold00068.86 evm_27.TU.AmTr_v1.0_scaffold00068.98 evm_27.TU.AmTr_v1.0_scaffold00069.2 evm_27.TU.AmTr_v1.0_scaffold00069.31 evm_27.TU.AmTr_v1.0_scaffold00069.52 evm_27.TU.AmTr_v1.0_scaffold00069.8 evm_27.TU.AmTr_v1.0_scaffold00070.1 evm_27.TU.AmTr_v1.0_scaffold00070.115 evm_27.TU.AmTr_v1.0_scaffold00070.16 evm_27.TU.AmTr_v1.0_scaffold00070.53 evm_27.TU.AmTr_v1.0_scaffold00071.103 evm_27.TU.AmTr_v1.0_scaffold00071.113 evm_27.TU.AmTr_v1.0_scaffold00071.122 evm_27.TU.AmTr_v1.0_scaffold00071.20 evm_27.TU.AmTr_v1.0_scaffold00071.200 evm_27.TU.AmTr_v1.0_scaffold00071.35 evm_27.TU.AmTr_v1.0_scaffold00071.42 evm_27.TU.AmTr_v1.0_scaffold00072.43 evm_27.TU.AmTr_v1.0_scaffold00072.60 evm_27.TU.AmTr_v1.0_scaffold00072.95
evm_27.TU.AmTr_v1.0_scaffold00074.119 evm_27.TU.AmTr_v1.0_scaffold00074.38 evm_27.TU.AmTr_v1.0_scaffold00074.68 evm_27.TU.AmTr_v1.0_scaffold00075.53 evm_27.TU.AmTr_v1.0_scaffold00076.23 evm_27.TU.AmTr_v1.0_scaffold00076.58 evm_27.TU.AmTr_v1.0_scaffold00077.152 evm_27.TU.AmTr_v1.0_scaffold00077.171 evm_27.TU.AmTr_v1.0_scaffold00077.181 evm_27.TU.AmTr_v1.0_scaffold00078.102 evm_27.TU.AmTr_v1.0_scaffold00078.109 evm_27.TU.AmTr_v1.0_scaffold00078.124 evm_27.TU.AmTr_v1.0_scaffold00078.19 evm_27.TU.AmTr_v1.0_scaffold00078.53 evm_27.TU.AmTr_v1.0_scaffold00078.65 evm_27.TU.AmTr_v1.0_scaffold00078.67 evm_27.TU.AmTr_v1.0_scaffold00078.87 evm_27.TU.AmTr_v1.0_scaffold00079.14 evm_27.TU.AmTr_v1.0_scaffold00079.67 evm_27.TU.AmTr_v1.0_scaffold00079.88 evm_27.TU.AmTr_v1.0_scaffold00081.1 evm_27.TU.AmTr_v1.0_scaffold00081.19 evm_27.TU.AmTr_v1.0_scaffold00081.62 evm_27.TU.AmTr_v1.0_scaffold00083.41 evm_27.TU.AmTr_v1.0_scaffold00084.15
evm_27.TU.AmTr_v1.0_scaffold00084.43 evm_27.TU.AmTr_v1.0_scaffold00084.47 evm_27.TU.AmTr_v1.0_scaffold00085.4 evm_27.TU.AmTr_v1.0_scaffold00085.90 evm_27.TU.AmTr_v1.0_scaffold00086.4 evm_27.TU.AmTr_v1.0_scaffold00086.93 evm_27.TU.AmTr_v1.0_scaffold00088.101 evm_27.TU.AmTr_v1.0_scaffold00088.128 evm_27.TU.AmTr_v1.0_scaffold00088.69 evm_27.TU.AmTr_v1.0_scaffold00088.91 evm_27.TU.AmTr_v1.0_scaffold00089.38 evm_27.TU.AmTr_v1.0_scaffold00089.6 evm_27.TU.AmTr_v1.0_scaffold00090.30 evm_27.TU.AmTr_v1.0_scaffold00090.45 evm_27.TU.AmTr_v1.0_scaffold00091.32 evm_27.TU.AmTr_v1.0_scaffold00091.45 evm_27.TU.AmTr_v1.0_scaffold00091.63 evm_27.TU.AmTr_v1.0_scaffold00092.119 evm_27.TU.AmTr_v1.0_scaffold00094.24 evm_27.TU.AmTr_v1.0_scaffold00095.102 evm_27.TU.AmTr_v1.0_scaffold00095.18 evm_27.TU.AmTr_v1.0_scaffold00096.101 evm_27.TU.AmTr_v1.0_scaffold00096.12 evm_27.TU.AmTr_v1.0_scaffold00096.26 evm_27.TU.AmTr_v1.0_scaffold00096.66
evm_27.TU.AmTr_v1.0_scaffold00098.7 evm_27.TU.AmTr_v1.0_scaffold00099.134 evm_27.TU.AmTr_v1.0_scaffold00100.1 evm_27.TU.AmTr_v1.0_scaffold00101.119 evm_27.TU.AmTr_v1.0_scaffold00101.34 evm_27.TU.AmTr_v1.0_scaffold00101.71 evm_27.TU.AmTr_v1.0_scaffold00101.88 evm_27.TU.AmTr_v1.0_scaffold00102.33 evm_27.TU.AmTr_v1.0_scaffold00102.5 evm_27.TU.AmTr_v1.0_scaffold00103.110 evm_27.TU.AmTr_v1.0_scaffold00103.112 evm_27.TU.AmTr_v1.0_scaffold00103.80 evm_27.TU.AmTr_v1.0_scaffold00103.88 evm_27.TU.AmTr_v1.0_scaffold00104.74 evm_27.TU.AmTr_v1.0_scaffold00104.9 evm_27.TU.AmTr_v1.0_scaffold00106.2 evm_27.TU.AmTr_v1.0_scaffold00106.37 evm_27.TU.AmTr_v1.0_scaffold00106.40 evm_27.TU.AmTr_v1.0_scaffold00106.57 evm_27.TU.AmTr_v1.0_scaffold00107.38 evm_27.TU.AmTr_v1.0_scaffold00108.15 evm_27.TU.AmTr_v1.0_scaffold00109.128 evm_27.TU.AmTr_v1.0_scaffold00109.162 evm_27.TU.AmTr_v1.0_scaffold00109.63 evm_27.TU.AmTr_v1.0_scaffold00109.71
evm_27.TU.AmTr_v1.0_scaffold00110.104 evm_27.TU.AmTr_v1.0_scaffold00110.30 evm_27.TU.AmTr_v1.0_scaffold00110.76 evm_27.TU.AmTr_v1.0_scaffold00110.87 evm_27.TU.AmTr_v1.0_scaffold00111.38 evm_27.TU.AmTr_v1.0_scaffold00111.49 evm_27.TU.AmTr_v1.0_scaffold00111.56 evm_27.TU.AmTr_v1.0_scaffold00112.11 evm_27.TU.AmTr_v1.0_scaffold00114.42 evm_27.TU.AmTr_v1.0_scaffold00115.23 evm_27.TU.AmTr_v1.0_scaffold00116.32 evm_27.TU.AmTr_v1.0_scaffold00117.64 evm_27.TU.AmTr_v1.0_scaffold00119.84 evm_27.TU.AmTr_v1.0_scaffold00120.52 evm_27.TU.AmTr_v1.0_scaffold00121.3 evm_27.TU.AmTr_v1.0_scaffold00124.12 evm_27.TU.AmTr_v1.0_scaffold00124.22 evm_27.TU.AmTr_v1.0_scaffold00125.21 evm_27.TU.AmTr_v1.0_scaffold00125.31 evm_27.TU.AmTr_v1.0_scaffold00125.34 evm_27.TU.AmTr_v1.0_scaffold00126.65 evm_27.TU.AmTr_v1.0_scaffold00127.29 evm_27.TU.AmTr_v1.0_scaffold00128.27 evm_27.TU.AmTr_v1.0_scaffold00129.26 evm_27.TU.AmTr_v1.0_scaffold00129.39
evm_27.TU.AmTr_v1.0_scaffold00129.40 evm_27.TU.AmTr_v1.0_scaffold00129.82 evm_27.TU.AmTr_v1.0_scaffold00130.66 evm_27.TU.AmTr_v1.0_scaffold00131.65 evm_27.TU.AmTr_v1.0_scaffold00132.24 evm_27.TU.AmTr_v1.0_scaffold00132.3 evm_27.TU.AmTr_v1.0_scaffold00133.9 evm_27.TU.AmTr_v1.0_scaffold00134.12 evm_27.TU.AmTr_v1.0_scaffold00134.16 evm_27.TU.AmTr_v1.0_scaffold00137.52 evm_27.TU.AmTr_v1.0_scaffold00137.7 evm_27.TU.AmTr_v1.0_scaffold00138.23 evm_27.TU.AmTr_v1.0_scaffold00140.34 evm_27.TU.AmTr_v1.0_scaffold00142.16 evm_27.TU.AmTr_v1.0_scaffold00147.3 evm_27.TU.AmTr_v1.0_scaffold00147.33 evm_27.TU.AmTr_v1.0_scaffold00148.18 evm_27.TU.AmTr_v1.0_scaffold00148.42 evm_27.TU.AmTr_v1.0_scaffold00148.61 evm_27.TU.AmTr_v1.0_scaffold00149.40 evm_27.TU.AmTr_v1.0_scaffold00149.47 evm_27.TU.AmTr_v1.0_scaffold00149.54 evm_27.TU.AmTr_v1.0_scaffold00149.72 evm_27.TU.AmTr_v1.0_scaffold00153.15 evm_27.TU.AmTr_v1.0_scaffold00153.5
evm_27.TU.AmTr_v1.0_scaffold00153.50 evm_27.TU.AmTr_v1.0_scaffold00154.14 evm_27.TU.AmTr_v1.0_scaffold00154.29 evm_27.TU.AmTr_v1.0_scaffold00156.15 evm_27.TU.AmTr_v1.0_scaffold00156.30 evm_27.TU.AmTr_v1.0_scaffold00156.36 evm_27.TU.AmTr_v1.0_scaffold00157.16 evm_27.TU.AmTr_v1.0_scaffold00162.29 evm_27.TU.AmTr_v1.0_scaffold00163.10 evm_27.TU.AmTr_v1.0_scaffold00163.9 evm_27.TU.AmTr_v1.0_scaffold00164.8 evm_27.TU.AmTr_v1.0_scaffold00164.9 evm_27.TU.AmTr_v1.0_scaffold00165.6 evm_27.TU.AmTr_v1.0_scaffold00166.20 evm_27.TU.AmTr_v1.0_scaffold00167.14 evm_27.TU.AmTr_v1.0_scaffold00169.31 evm_27.TU.AmTr_v1.0_scaffold00176.23 evm_27.TU.AmTr_v1.0_scaffold00184.2 evm_27.TU.AmTr_v1.0_scaffold00187.1 evm_27.TU.AmTr_v1.0_scaffold00190.10 evm_27.TU.AmTr_v1.0_scaffold00193.5 evm_27.TU.AmTr_v1.0_scaffold00211.6 evm_27.TU.AmTr_v1.0_scaffold00215.10 evm_27.TU.AmTr_v1.0_scaffold00215.8 evm_27.TU.AmTr_v1.0_scaffold00216.2
evm_27.TU.AmTr_v1.0_scaffold00246.2 evm_27.TU.AmTr_v1.0_scaffold00263.2 evm_27.TU.AmTr_v1.0_scaffold00264.4 evm_27.TU.AmTr_v1.0_scaffold00316.2 evm_27.TU.AmTr_v1.0_scaffold00334.2 evm_27.TU.AmTr_v1.0_scaffold00339.3 evm_27.TU.AmTr_v1.0_scaffold00343.4 evm_27.TU.AmTr_v1.0_scaffold00349.3 evm_27.TU.AmTr_v1.0_scaffold00456.1 evm_27.TU.AmTr_v1.0_scaffold00486.3 evm_27.TU.AmTr_v1.0_scaffold00528.1 evm_27.TU.AmTr_v1.0_scaffold00585.3 evm_27.TU.AmTr_v1.0_scaffold00631.1 evm_27.TU.AmTr_v1.0_scaffold00633.1 evm_27.TU.AmTr_v1.0_scaffold00685.1 evm_27.TU.AmTr_v1.0_scaffold00718.1 evm_27.TU.AmTr_v1.0_scaffold01142.1 evm_27.TU.AmTr_v1.0_scaffold01442.1 evm_27.TU.AmTr_v1.0_scaffold01648.1 evm_27.TU.AmTr_v1.0_scaffold02086.1 evm_27.TU.AmTr_v1.0_scaffold02173.2 evm_27.TU.AmTr_v1.0_scaffold02479.1 evm_27.TU.AmTr_v1.0_scaffold02764.1 evm_27.TU.AmTr_v1.0_scaffold03042.1 evm_27.TU.AmTr_v1.0_scaffold03425.1
evm_27.TU.AmTr_v1.0_scaffold03452.1 evm_27.TU.AmTr_v1.0_scaffold04199.1 evm_27.TU.AmTr_v1.0_scaffold04427.1 evm_27.TU.AmTr_v1.0_scaffold04453.2 evm_27.TU.AmTr_v1.0_scaffold05117.1 evm_27.TU.AmTr_v1.0_scaffold05206.1 evm_27.TU.AmTr_v1.0_scaffold05394.1
